Adenosylcobalamin biosynthesis in Caminicella sporogenes DSM 14501

Class: Cofactor biosynthesis. Proteins placed by automatic annotation (unreviewed entries).

Sub-pathway: cob(II)yrinate a,c-diamide from sirohydrochlorin (anaerobic route)
Step 6 of 10: cobalt-precorrin-5B (C(1))-methyltransferase (EC 2.1.1.195). Genes: cbiD (SAMN02745883_00634, A0A1M6MTT9)
  Co-precorrin-5B + S-adenosyl-L-methionine = Co-precorrin-6A + S-adenosyl-L-homocysteine [RHEA:26285]
Step 10 of 10: cobyrinate a,c-diamide synthase (glutamine-hydrolyzing) (EC 6.3.5.11). Genes: cbiA (SAMN02745883_00640, A0A1M6MU64)
  cob(II)yrinate + 2 L-glutamine + 2 ATP + 2 H2O = cob(II)yrinate a,c diamide + 2 L-glutamate + 2 ADP + 2 phosphate + 2 H(+) [RHEA:26289]

Sub-pathway: adenosylcobalamin from cob(II)yrinate a,c-diamide
Step 5 of 7: adenosylcobinamide-phosphate guanylyltransferase (EC 2.7.7.62); adenosylcobinamide kinase (EC 2.7.1.156). Genes: SAMN02745883_00643 (A0A1M6MU22)
  adenosylcob(III)inamide phosphate + GTP + H(+) = adenosylcob(III)inamide-GDP + diphosphate [RHEA:22712]
  adenosylcob(III)inamide + GTP = adenosylcob(III)inamide phosphate + GDP + H(+) [RHEA:15765]
  adenosylcob(III)inamide + ATP = adenosylcob(III)inamide phosphate + ADP + H(+) [RHEA:15769]
Step 7 of 7: adenosylcobinamide-GDP ribazoletransferase (EC 2.7.8.26). Genes: cobS (SAMN02745883_00642, A0A1M6MU43)
  alpha-ribazole 5'-phosphate + adenosylcob(III)inamide-GDP = adenosylcob(III)alamin 5'-phosphate + GMP + H(+) [RHEA:23560]
  alpha-ribazole + adenosylcob(III)inamide-GDP = adenosylcob(III)alamin + GMP + H(+) [RHEA:16049]

Not placed at a step:
Member: threonine-phosphate decarboxylase (EC 4.1.1.81). Genes: SAMN02745883_00637 (A0A1M6MTQ8)
  O-phospho-L-threonine + H(+) = (R)-1-aminopropan-2-yl phosphate + CO2 [RHEA:11492]
Other members. Genes: SAMN02745883_00627 (A0A1M6MSX6), SAMN02745883_00628 (A0A1M6MT51), SAMN02745883_00631 (A0A1M6MTE3), SAMN02745883_00633 (A0A1M6MTJ5), SAMN02745883_00635 (A0A1M6MTU2), SAMN02745883_00632 (A0A1M6MU16), cobD (SAMN02745883_00638, A0A1M6MU27), cobQ (SAMN02745883_00639, A0A1M6MUF4), SAMN02745883_00644 (A0A1M6MUS5)
